# Purine metabolism - Lactobacillus helsingborgensis
KEGG pathway lhs00230
Organism: Lactobacillus helsingborgensis (Prokaryotes > Bacteria > Bacilli > Lactobacillus)
Derived from the reference map by orthology, which does not show that the pathway is active here.
Class: Metabolism > Nucleotide metabolism

## Guanine ribonucleotide biosynthesis, IMP => GDP,GTP (module M00050, partly present)
Step 1: IMP => Xanthosine 5'-phosphate. IMP + NAD+ + H2O <=> Xanthosine 5'-phosphate + NADH + H+ (R01130, EC 1.1.1.205). Catalysed by IMP dehydrogenase: DLD54_03400.
Step 2: Xanthosine 5'-phosphate => GMP. ATP + Xanthosine 5'-phosphate + Ammonia <=> AMP + Diphosphate + GMP (R01230, EC 6.3.5.2). Catalysed by GMP synthase (glutamine-hydrolysing): DLD54_06995. Alternatively: ATP + Xanthosine 5'-phosphate + L-Glutamine + H2O <=> AMP + Diphosphate + GMP + L-Glutamate (R01231, EC 6.3.5.2). Catalysed by GMP synthase (glutamine-hydrolysing): DLD54_06995.
Step 3: GMP <=> GDP. ATP + GMP <=> ADP + GDP (R00332, EC 2.7.4.8). Catalysed by guanylate kinase: DLD54_05420, DLD54_07395.
Step 4: GDP <=> GTP. Reaction R00330. No gene is listed for this step.

## Adenine ribonucleotide biosynthesis, IMP => ADP,ATP (module M00049, partly present)
Step 1: IMP => N6-(1,2-Dicarboxyethyl)-AMP. GTP + IMP + L-Aspartate <=> GDP + Orthophosphate + N6-(1,2-Dicarboxyethyl)-AMP (R01135, EC 6.3.4.4). Catalysed by adenylosuccinate synthase: DLD54_08330.
Step 2: N6-(1,2-Dicarboxyethyl)-AMP => AMP. N6-(1,2-Dicarboxyethyl)-AMP <=> Fumarate + AMP (R01083, EC 4.3.2.2). Catalysed by adenylosuccinate lyase: DLD54_08325.
Step 3: AMP <=> ADP. ATP + AMP <=> 2 ADP (R00127, EC 2.7.4.3). Catalysed by adenylate kinase: DLD54_06645.
Step 4: ADP <=> ATP. Reaction R00331. No gene is listed for this step.

## Further reactions
1-(5'-Phosphoribosyl)-5-amino-4-(N-succinocarboxamide)-imidazole <=> 1-(5'-Phosphoribosyl)-5-amino-4-imidazolecarboxamide. 1-(5'-Phosphoribosyl)-5-amino-4-(N-succinocarboxamide)-imidazole <=> Fumarate + 1-(5'-Phosphoribosyl)-5-amino-4-imidazolecarboxamide (R04559, EC 4.3.2.2). Catalysed by adenylosuccinate lyase: DLD54_08325.
D-Ribose 5-phosphate => 5-Phospho-alpha-D-ribose 1-diphosphate. ATP + D-Ribose 5-phosphate <=> AMP + 5-Phospho-alpha-D-ribose 1-diphosphate (R01049, EC 2.7.6.1). Catalysed by ribose-phosphate pyrophosphokinase: DLD54_00935, DLD54_07105.
1-(5'-Phosphoribosyl)-5-amino-4-imidazolecarboxamide <=> 5-Amino-4-imidazolecarboxyamide. 1-(5'-Phosphoribosyl)-5-amino-4-imidazolecarboxamide + Diphosphate <=> 5-Amino-4-imidazolecarboxyamide + 5-Phospho-alpha-D-ribose 1-diphosphate (R04378, EC 2.4.2.7). Catalysed by adenine phosphoribosyltransferase: DLD54_05035.
Adenine => Hypoxanthine. Adenine + H2O <=> Hypoxanthine + Ammonia (R01244, EC 3.5.4.2). Catalysed by adenine deaminase: add (DLD54_07550).
Hypoxanthine => IMP. IMP + Diphosphate <=> Hypoxanthine + 5-Phospho-alpha-D-ribose 1-diphosphate (R01132, EC 2.4.2.8). Catalysed by hypoxanthine phosphoribosyltransferase: hpt (DLD54_02470).
dAMP <=> dADP. ATP + dAMP <=> ADP + dADP (R01547, EC 2.7.4.3). Catalysed by adenylate kinase: DLD54_06645.
AMP <=> Adenine. AMP + Diphosphate <=> Adenine + 5-Phospho-alpha-D-ribose 1-diphosphate (R00190, EC 2.4.2.7). Catalysed by adenine phosphoribosyltransferase: DLD54_05035.
Xanthine => Xanthosine 5'-phosphate. Xanthosine 5'-phosphate + Diphosphate <=> Xanthine + 5-Phospho-alpha-D-ribose 1-diphosphate (R02142, EC 2.4.2.22, 2.4.2.8). Catalysed by hypoxanthine phosphoribosyltransferase: hpt; xanthine phosphoribosyltransferase: DLD54_07000.
P1,P4-Bis(5'-adenosyl)tetraphosphate => ADP. P1,P4-Bis(5'-adenosyl)tetraphosphate + H2O <=> 2 ADP (R00125, EC 3.6.1.41). Catalysed by bis(5'-nucleosyl)-tetraphosphatase (symmetrical): DLD54_05685.
ATP => dATP. dATP + Thioredoxin disulfide + H2O <=> ATP + Thioredoxin (R02014, EC 1.17.4.2). Catalysed by ribonucleoside-triphosphate reductase (thioredoxin): nrdJ (DLD54_00440).
GMP => IMP. IMP + Ammonia + NADP+ <=> GMP + NADPH + H+ (R01134, EC 1.7.1.7). Catalysed by GMP reductase: DLD54_08335.
Guanine => GMP. GMP + Diphosphate <=> Guanine + 5-Phospho-alpha-D-ribose 1-diphosphate (R01229, EC 2.4.2.22, 2.4.2.8). Catalysed by hypoxanthine phosphoribosyltransferase: hpt; xanthine phosphoribosyltransferase: DLD54_07000.
dGTP => dGMP. dGTP + H2O <=> dGMP + Diphosphate (R01855, EC 3.6.1.-). Catalysed by XTP/dITP diphosphohydrolase: DLD54_02205.
Deoxyguanosine <=> dGMP. ATP + Deoxyguanosine <=> ADP + dGMP (R01967, EC 2.7.1.113). Catalysed by deoxyguanosine kinase: DLD54_08675.
dGMP <=> dGDP. ATP + dGMP <=> ADP + dGDP (R02090, EC 2.7.4.8). Catalysed by guanylate kinase: DLD54_05420, DLD54_07395.
N6-Succino-2-amino-2'-deoxyadenylate => dZMP. N6-Succino-2-amino-2'-deoxyadenylate <=> dZMP + Fumarate (R12851, EC 4.3.2.2). Catalysed by adenylosuccinate lyase: DLD54_08325.
dZMP => dZDP. dZMP + ATP <=> dZDP + ADP (R12852, EC 2.7.4.8). Catalysed by guanylate kinase: DLD54_05420, DLD54_07395.
GTP => Guanosine 3'-diphosphate 5'-triphosphate. ATP + GTP <=> AMP + Guanosine 3'-diphosphate 5'-triphosphate (R00429, EC 2.7.6.5). Catalysed by GTP diphosphokinase / guanosine-3',5'-bis(diphosphate) 3'-diphosphatase: DLD54_04740; GTP pyrophosphokinase: DLD54_03010.
Guanosine 3',5'-bis(diphosphate) <=> GDP. Guanosine 3',5'-bis(diphosphate) + H2O <=> GDP + Diphosphate (R00336, EC 3.1.7.2). Catalysed by GTP diphosphokinase / guanosine-3',5'-bis(diphosphate) 3'-diphosphatase: DLD54_04740.
GTP => dGTP. dGTP + Thioredoxin disulfide + H2O <=> GTP + Thioredoxin (R02020, EC 1.17.4.2). Catalysed by ribonucleoside-triphosphate reductase (thioredoxin): nrdJ.
ITP => IMP. ITP + H2O <=> IMP + Diphosphate (R00720, EC 3.6.1.66). Catalysed by XTP/dITP diphosphohydrolase: DLD54_02205.
ADP-ribose => D-Ribose 5-phosphate. ADP-ribose + H2O <=> AMP + D-Ribose 5-phosphate (R01054, EC 3.6.1.13, 3.6.1.-). Catalysed by ADP-ribose diphosphatase: DLD54_03970.
alpha-D-Ribose 1-phosphate <=> D-Ribose 5-phosphate (R01057, EC 5.4.2.2). Catalysed by phosphoglucomutase: DLD54_03165.
XTP => Xanthosine 5'-phosphate. XTP + H2O <=> Xanthosine 5'-phosphate + Diphosphate (R02720, EC 3.6.1.66). Catalysed by XTP/dITP diphosphohydrolase: DLD54_02205.
dITP => 2'-Deoxyinosine 5'-phosphate. dITP + H2O <=> 2'-Deoxyinosine 5'-phosphate + Diphosphate (R03531, EC 3.6.1.66). Catalysed by XTP/dITP diphosphohydrolase: DLD54_02205.
2',3'-Cyclic AMP => 3'-AMP. 2',3'-Cyclic AMP + H2O <=> 3'-AMP (R03537, EC 3.1.4.16). Catalysed by 2',3'-cyclic-nucleotide 2'-phosphodiesterase / 3'-nucleotidase: DLD54_04165.
3'-AMP => Adenosine. 3'-AMP + H2O <=> Adenosine + Orthophosphate (R01562, EC 3.1.3.6). Catalysed by 2',3'-cyclic-nucleotide 2'-phosphodiesterase / 3'-nucleotidase: DLD54_04165.
2',3'-Cyclic GMP => Guanosine 3'-phosphate. 2',3'-Cyclic GMP + H2O <=> Guanosine 3'-phosphate (R05135, EC 3.1.4.16). Catalysed by 2',3'-cyclic-nucleotide 2'-phosphodiesterase / 3'-nucleotidase: DLD54_04165.
Guanosine 3'-phosphate => Guanosine. Guanosine 3'-phosphate + H2O <=> Guanosine + Orthophosphate (R02148, EC 3.1.3.6). Catalysed by 2',3'-cyclic-nucleotide 2'-phosphodiesterase / 3'-nucleotidase: DLD54_04165.

## Modules complete in this genome
PRPP biosynthesis, ribose-5P => PRPP (M00005)
